Chromatin organisation > post-translational histone modification > histone lysine methylation > class-III histone methyltransferase (Trithorax)
Sorghum bicolor, MapMan bin assignment (PLAZA 5.0)

Identifier: 12.3.3.4
Parent bin: Chromatin organisation > post-translational histone modification > histone lysine methylation

Genes assigned to this bin (8):
- LOC110432008 (histone-lysine N-methyltransferase ATXR4)
- LOC8054966 (histone-lysine N-methyltransferase ATX4)
- LOC8059826 (uncharacterized LOC8059826)
- LOC8062009 (histone-lysine N-methyltransferase TRX1)
- LOC8066834 (histone-lysine N-methyltransferase ATXR2)
- LOC8069686 (histone-lysine N-methyltransferase ATXR3)
- LOC8074853 (histone-lysine N-methyltransferase ATXR7)
- LOC8081396 (histone-lysine N-methyltransferase ATX4)
